A KEGG organism pathway
Organism: Pan troglodytes (chimpanzee) (Eukaryotes > Animals > Mammals > Primates)
Derived from the reference map by orthology, which does not show that the pathway is active here.

Interactions and regulation (reference wiring, genes placed by orthology)
* Key: -> activation, -| inhibition, => induced expression, =| repressed expression, --- binding, -+- dissociation, ..> indirect effect, -/- lost interaction, ... state change.
* PRL -> PRLR
* PRLR -> JAK2
* JAK2 -> SHC1 group (SHC1, SHC2, SHC3, SHC4)
* SHC1 group -> SRC; GRB2
* SRC -> PIK3CD group (PIK3CD, PIK3CA, PIK3CB, PIK3R2, PIK3R3, PIK3R1)
* PIK3CD group -> Phosphatidylinositol-3,4,5-trisphosphate
* Phosphatidylinositol-3,4,5-trisphosphate -> AKT3/AKT2/AKT1
* AKT3/AKT2/AKT1 -| FOXO3 (phosphorylation)
* FOXO3 => GALT
* GRB2 -> SOS2/SOS1
* SOS2/SOS1 -> HRAS/KRAS/NRAS
* HRAS/KRAS/NRAS -> RAF1; MAPK8/MAPK10/MAPK9
* MAPK8/MAPK10/MAPK9 -> MAPK11 group (MAPK11, MAPK14, MAPK13, MAPK12)
* MAPK11 group -> MAPK3/MAPK1
* MAPK3/MAPK1 -> FOS (indirect effect)
* FOS => CCND1
* RAF1 -> MAP2K1/MAP2K2/100611792 [MAP2K2] (phosphorylation)
* RAF1 -> PIK3CD group
* RAF1 -> Phosphatidylinositol-3,4,5-trisphosphate
* AKT3/AKT2/AKT1 -| GSK3B (phosphorylation)
* GSK3B -| CCND1 (phosphorylation)
* MAP2K1/MAP2K2/100611792 [MAP2K2] -> MAPK3/MAPK1 (phosphorylation)
* JAK2 -> STAT1 group (STAT1, STAT3, STAT5A, STAT5B)
* STAT1 group => CCND1; CISH; TNFSF11; ELF5; CSN2; LHCGR; ESR1/ESR2; IRF1; TH; PRLR; SLC2A2; GCK; CCND2; INS
* CISH -| PRLR
* SOCS1 group (SOCS1, SOCS2, SOCS3, SOCS4, SOCS5, SOCS6, SOCS7) -| JAK2; STAT1 group
* TNFSF11 -> TNFRSF11A
* TNFRSF11A -> NFKB1/RELA (indirect effect)
* NFKB1/RELA => CCND1
* CGA/LHB -> LHCGR
* LHCGR -> CYP17A1 (indirect effect)

Genes
* TH (450955): tyrosine 3-monooxygenase isoform X1 [K00501; EC 1.14.16.2]
* CYP17A1 (450141): steroid 17-alpha-hydroxylase/17,20 lyase precursor [K00512; EC 1.14.14.19, 1.14.14.32]
* PIK3CD (457922): phosphatidylinositol 4,5-bisphosphate 3-kinase catalytic subunit delta isoform isoform X1 [K00922; EC 2.7.1.153]
* PIK3CA (460858): phosphatidylinositol 4,5-bisphosphate 3-kinase catalytic subunit alpha isoform [K00922; EC 2.7.1.153]
* PIK3CB (471079): phosphatidylinositol 4,5-bisphosphate 3-kinase catalytic subunit beta isoform isoform X1 [K00922; EC 2.7.1.153]
* GALT (473219): galactose-1-phosphate uridylyltransferase isoform X1 [K00965; EC 2.7.7.12]
* NFKB1 (461406): nuclear factor NF-kappa-B p105 subunit isoform X3 [K02580]
* PIK3R2 (455855): phosphatidylinositol 3-kinase regulatory subunit beta [K02649]
* PIK3R3 (456565): phosphatidylinositol 3-kinase regulatory subunit gamma isoform X2 [K02649]
* PIK3R1 (461836): phosphatidylinositol 3-kinase regulatory subunit alpha isoform X2 [K02649]
* HRAS (466302): GTPase HRas isoform X1 [K02833]
* GSK3B (100616510): glycogen synthase kinase-3 beta isoform X1 [K03083; EC 2.7.11.26]
* SOS2 (452897): son of sevenless homolog 2 isoform X1 [K03099]
* SOS1 (459171): son of sevenless homolog 1 isoform X2 [K03099]
* LHCGR (100615277): lutropin-choriogonadotropic hormone receptor [K04248]
* GRB2 (737245): growth factor receptor-bound protein 2 [K04364]
* RAF1 (460182): RAF proto-oncogene serine/threonine-protein kinase isoform X2 [K04366; EC 2.7.11.1]
* MAP2K1 (450188): dual specificity mitogen-activated protein kinase kinase 1 [K04368; EC 2.7.12.2]
* 100611792: dual specificity mitogen-activated protein kinase kinase 2-like [K04369; EC 2.7.12.2]
* MAP2K2 (456390): dual specificity mitogen-activated protein kinase kinase 2 isoform X1 [K04369; EC 2.7.12.2]
* MAPK3 (454037): mitogen-activated protein kinase 3 isoform X1 [K04371; EC 2.7.11.24]
* MAPK1 (458680): mitogen-activated protein kinase 1 [K04371; EC 2.7.11.24]
* FOS (453047): proto-oncogene c-Fos [K04379]
* MAPK8 (450445): mitogen-activated protein kinase 8 isoform X1 [K04440; EC 2.7.11.24]
* MAPK10 (461358): mitogen-activated protein kinase 10 isoform X3 [K04440; EC 2.7.11.24]
* MAPK9 (462336): mitogen-activated protein kinase 9 isoform X1 [K04440; EC 2.7.11.24]
* MAPK11 (104003820): mitogen-activated protein kinase 11 [K04441; EC 2.7.11.24]
* MAPK14 (450161): mitogen-activated protein kinase 14 [K04441; EC 2.7.11.24]
* MAPK13 (462644): mitogen-activated protein kinase 13 [K04441; EC 2.7.11.24]
* MAPK12 (747077): mitogen-activated protein kinase 12 isoform X1 [K04441; EC 2.7.11.24]
* JAK2 (464979): tyrosine-protein kinase JAK2 isoform X1 [K04447; EC 2.7.10.2]
* AKT3 (100609583): RAC-gamma serine/threonine-protein kinase [K04456; EC 2.7.11.1]
* AKT2 (456035): RAC-beta serine/threonine-protein kinase isoform X4 [K04456; EC 2.7.11.1]
* AKT1 (740898): RAC-alpha serine/threonine-protein kinase isoform X1 [K04456; EC 2.7.11.1]
* CCND1 (747442): G1/S-specific cyclin-D1 [K04503]
* INS (449570): insulin preproprotein [K04526]
* STAT3 (454682): signal transducer and activator of transcription 3 isoform X8 [K04692]
* SOCS1 (737070): suppressor of cytokine signaling 1 [K04694]
* SOCS2 (452127): suppressor of cytokine signaling 2 isoform X1 [K04695]
* SOCS3 (454921): suppressor of cytokine signaling 3 [K04696]
* SOCS4 (452919): suppressor of cytokine signaling 4 [K04697]
* SOCS5 (459209): suppressor of cytokine signaling 5 [K04698]
* SOCS6 (455521): suppressor of cytokine signaling 6 [K04699]
* SOCS7 (468228): suppressor of cytokine signaling 7 isoform X1 [K04699]
* CISH (470819): cytokine-inducible SH2-containing protein isoform X2 [K04701]
* RELA (466665): transcription factor p65 [K04735]
* PRLR (461925): prolactin receptor [K05081]
* TNFRSF11A (468560): tumor necrosis factor receptor superfamily member 11A isoform X4 [K05147]
* PRL (462468): prolactin isoform X1 [K05439]
* TNFSF11 (467353): tumor necrosis factor ligand superfamily member 11 [K05473]
* SRC (458229): proto-oncogene tyrosine-protein kinase Src isoform X1 [K05704; EC 2.7.10.2]
* SHC1 (457351): SHC-transforming protein 1 isoform X7 [K06279]
* SLC2A2 (460848): solute carrier family 2, facilitated glucose transporter member 2 isoform X2 [K07593]
* KRAS (473387): GTPase KRas isoform X1 [K07827]
* NRAS (742713): GTPase NRas [K07828]
* LHB (468950): lutropin subunit beta precursor [K08521]
* CGA (462868): glycoprotein hormones alpha chain [K08522]
* ESR1 (463079): estrogen receptor isoform X2 [K08550]
* ESR2 (452964): estrogen receptor beta isoform X1 [K08551]
* FOXO3 (462921): forkhead box protein O3 [K09408]
* IRF1 (107974852): interferon regulatory factor 1 isoform X1 [K09444]
* CCND2 (747123): G1/S-specific cyclin-D2 [K10151]
* STAT1 (459834): signal transducer and activator of transcription 1-alpha/beta [K11220]
* STAT5A (454681): signal transducer and activator of transcription 5A isoform X1 [K11223]
* STAT5B (454679): signal transducer and activator of transcription 5B isoform X1 [K11224]
* GCK (737923): glucokinase isoform X1 [K12407; EC 2.7.1.2]
* ELF5 (739906): ETS-related transcription factor Elf-5 [K17101]
* CSN2 (741321): beta-casein isoform X1 [K17107]
* SHC2 (749831): LOW QUALITY PROTEIN: SHC-transforming protein 2 [K17447]
* SHC3 (450176): SHC-transforming protein 3 isoform X1 [K17448]
* SHC4 (453414): SHC-transforming protein 4 [K17449]

Name of this pathway: Prolactin signaling pathway - Pan troglodytes (chimpanzee)
KEGG pathway ptr04917
Class: Organismal Systems > Endocrine system

Prolactin (PRL) is a polypeptide hormone known to be involved in a wide range of biological functions including osmoregulation, lactation, reproduction, growth and development, endocrinology and metabolism, brain and behavior, and immunomodulation. PRL mediates its action through PRLR, a transmembrane protein of the hematopoietin cytokine receptor superfamily. At the protein level, the long PRLR isoform (long-R) and several short PRLR isoforms (short-R) have been detected. Acting through the long-R, PRL activates many signaling cascades including Jak2/Stat, the major cascade, Src kinase, phosphatidylinositol-3-kinase (PI3K)/AKT, and mitogen-activated protein kinase (MAPK) pathways. PRL cannot activate Jak2/Stat5 through the short-R, but can activate pathways including MAPK and PI3K pathways.
